One subsystem of EMBL GEMs Ochrovirga pacifica S85, a genome-scale metabolic model of Ochrovirga pacifica S85: 42 reactions and 19 genes.
The model file names no subsystems; reactions are grouped by the subsystem or pathway that their identifiers have in BiGG, VMH, KEGG or MetaCyc, so a group may be only a fragment of its pathway.

reaction | equation | compartment | EC | gene rule | PMID
Acetyl-CoA C-acyltransferase (decanoyl-CoA) (r) | 3-Oxododecanoyl-CoA + Coenzyme A → Acetyl-CoA + Decanoyl-CoA (n-C10:0CoA) | cytosol | 2.3.1.9 | WP_010135817.1 or WP_010136893.1 | -
Acetyl-CoA C-acetyltransferase | 2 Acetyl-CoA ⇌ Acetoacetyl-CoA + Coenzyme A | cytosol | 2.3.1.9 | WP_010135817.1 or WP_010136893.1 | -
3-ketoacyl-CoA thiolase | Acetoacetyl-CoA + Coenzyme A → 2 Acetyl-CoA | cytosol | 2.3.1.9 | WP_010136893.1 | -
Acetyl-CoA C-acyltransferase (butanoyl-CoA) (r) | Acetyl-CoA + Butanoyl-CoA ⇌ 3-Oxohexanoyl-CoA + Coenzyme A | cytosol | 2.3.1.9 | WP_010135817.1 or WP_010136893.1 | -
3-hydroxyacyl-CoA dehydrogenase (3-oxohexanoyl-CoA) | 3-Oxohexanoyl-CoA + H+ + Nicotinamide adenine dinucleotide - reduced ⇌ (S)-3-Hydroxyhexanoyl-CoA + Nicotinamide adenine dinucleotide | cytosol | 1.1.1.35 | WP_010135819.1 | -
3-hydroxyacyl-CoA dehydratase (3-hydroxyhexanoyl-CoA) | (S)-3-Hydroxyhexanoyl-CoA ⇌ H2O + Trans-Hex-2-enoyl-CoA | cytosol | 4.2.1.74 | WP_010134225.1 or WP_010134630.1 | -
Acyl-CoA dehydrogenase (hexanoyl-CoA) | Flavin adenine dinucleotide oxidized + Hexanoyl-CoA (n-C6:0CoA) ⇌ Flavin adenine dinucleotide reduced + Trans-Hex-2-enoyl-CoA | cytosol | 1.3.99.3 | WP_010134842.1 or WP_010136780.1 | -
Acetyl-CoA C-acyltransferase (hexanoyl-CoA) (r) | Acetyl-CoA + Hexanoyl-CoA (n-C6:0CoA) ⇌ 3-Oxooctanoyl-CoA + Coenzyme A | cytosol | 2.3.1.9 | WP_010135817.1 or WP_010136893.1 | -
3-hydroxyacyl-CoA dehydrogenase (3-oxooctanoyl-CoA) | 3-Oxooctanoyl-CoA + H+ + Nicotinamide adenine dinucleotide - reduced ⇌ (S)-3-Hydroxyoctanoyl-CoA + Nicotinamide adenine dinucleotide | cytosol | 1.1.1.35 | WP_010135819.1 | -
3-hydroxyacyl-CoA dehydratase (3-hydroxyoctanoyl-CoA) | (S)-3-Hydroxyoctanoyl-CoA ⇌ H2O + Trans-Oct-2-enoyl-CoA | cytosol | 4.2.1.74 | WP_010134225.1 or WP_010134630.1 | -
Acyl-CoA dehydrogenase (octanoyl-CoA) | Flavin adenine dinucleotide oxidized + Octanoyl-CoA (n-C8:0CoA) ⇌ Flavin adenine dinucleotide reduced + Trans-Oct-2-enoyl-CoA | cytosol | 1.3.99.3 | WP_010134842.1 or WP_010136780.1 | -
Acetyl-CoA C-acyltransferase (octanoyl-CoA) (r) | Acetyl-CoA + Octanoyl-CoA (n-C8:0CoA) ⇌ 3-Oxodecanoyl-CoA + Coenzyme A | cytosol | 2.3.1.9 | WP_010135817.1 or WP_010136893.1 | -
3-hydroxyacyl-CoA dehydrogenase (3-oxodecanoyl-CoA) | 3-Oxodecanoyl-CoA + H+ + Nicotinamide adenine dinucleotide - reduced ⇌ (S)-3-Hydroxydecanoyl-CoA + Nicotinamide adenine dinucleotide | cytosol | 1.1.1.35 | WP_010135819.1 | -
3-hydroxyacyl-CoA dehydratase (3-hydroxydecanoyl-CoA) | (S)-3-Hydroxydecanoyl-CoA ⇌ Trans-Dec-2-enoyl-CoA + H2O | cytosol | 4.2.1.74 | WP_010134225.1 or WP_010134630.1 | -
Acyl-CoA dehydrogenase (decanoyl-CoA) | Decanoyl-CoA (n-C10:0CoA) + Flavin adenine dinucleotide oxidized ⇌ Trans-Dec-2-enoyl-CoA + Flavin adenine dinucleotide reduced | cytosol | 1.3.99.3 | WP_010134842.1 or WP_010136780.1 | -
Acetyl-CoA C-acyltransferase (dodecanoyl-CoA) (r) | Acetyl-CoA + Dodecanoyl-CoA (n-C12:0CoA) ⇌ 3-Oxotetradecanoyl-CoA + Coenzyme A | cytosol | 2.3.1.9 | WP_010135817.1 or WP_010136893.1 | -
3-hydroxyacyl-CoA dehydrogenase (3-oxotetradecanoyl-CoA) | 3-Oxotetradecanoyl-CoA + H+ + Nicotinamide adenine dinucleotide - reduced ⇌ (S)-3-Hydroxytetradecanoyl-CoA + Nicotinamide adenine dinucleotide | cytosol | 1.1.1.35 | WP_010135819.1 | -
3-hydroxyacyl-CoA dehydratase (3-hydroxytetradecanoyl-CoA) | (S)-3-Hydroxytetradecanoyl-CoA ⇌ H2O + Trans-Tetradec-2-enoyl-CoA | cytosol | 4.2.1.74 | WP_010134225.1 or WP_010134630.1 | -
Acyl-CoA dehydrogenase (tetradecanoyl-CoA) | Flavin adenine dinucleotide oxidized + Tetradecanoyl-CoA (n-C14:0CoA) ⇌ Flavin adenine dinucleotide reduced + Trans-Tetradec-2-enoyl-CoA | cytosol | 1.3.99.3 | WP_010134842.1 or WP_010136780.1 | -
3-cis-2-trans-enoyl-CoA isomerase | Tetradecenoyl-CoA (n-C14:1CoA) ⇌ Trans-Tetradec-2-enoyl-CoA | cytosol | 5.3.3.8 | WP_010134630.1 | -
Acetyl-CoA C-acyltransferase (tetradecanoyl-CoA) (r) | Acetyl-CoA + Tetradecanoyl-CoA (n-C14:0CoA) ⇌ 3-Oxohexadecanoyl-CoA + Coenzyme A | cytosol | 2.3.1.9 | WP_010135817.1 or WP_010136893.1 | -
3-hydroxyacyl-CoA dehydrogenase (3-oxohexadecanoyl-CoA) | 3-Oxohexadecanoyl-CoA + H+ + Nicotinamide adenine dinucleotide - reduced ⇌ (S)-3-Hydroxyhexadecanoyl-CoA + Nicotinamide adenine dinucleotide | cytosol | 1.1.1.35 | WP_010135819.1 | -
3-hydroxyacyl-CoA dehydratase (3-hydroxyhexadecanoyl-CoA) | (S)-3-Hydroxyhexadecanoyl-CoA ⇌ H2O + Trans-Hexadec-2-enoyl-CoA | cytosol | 4.2.1.74 | WP_010134225.1 or WP_010134630.1 | -
Acyl-CoA dehydrogenase (hexadecanoyl-CoA) | Flavin adenine dinucleotide oxidized + Palmitoyl-CoA (n-C16:0CoA) ⇌ Flavin adenine dinucleotide reduced + Trans-Hexadec-2-enoyl-CoA | cytosol | 1.3.99.3 | WP_010134842.1 or WP_010136780.1 | -
3-cis-2-trans-enoyl-CoA isomerase | Hexadecenoyl-CoA (n-C16:1CoA) ⇌ Trans-Hexadec-2-enoyl-CoA | cytosol | 5.3.3.8 | WP_010134630.1 | -
Acetyl-CoA acyltransferase (hexadecanoyl-CoA), (r) | 3-Oxooctadecanoyl-CoA + Coenzyme A ⇌ Acetyl-CoA + Palmitoyl-CoA (n-C16:0CoA) | cytosol | - | WP_010136893.1 | -
Acetyl-CoA carboxylase | Acetyl-CoA + ATP + Bicarbonate → ADP + H+ + Malonyl-CoA + Phosphate | cytosol | 6.4.1.2 | WP_010134186.1 and WP_010134546.1 and WP_010135054.1 and WP_010135055.1 | -
Malonyl-CoA-ACP transacylase | Acyl carrier protein + Malonyl-CoA ⇌ Coenzyme A + Malonyl-[acyl-carrier protein] | cytosol | 2.3.1.86 | WP_010135017.1 | -
Beta-ketoacyl-ACP synthase | Acetyl-ACP + H+ + Malonyl-[acyl-carrier protein] → Acyl carrier protein + Acetoacetyl-ACP + CO2 | cytosol | 2.3.1.86 | WP_010135056.1 or WP_010135651.1 or WP_010136107.1 or (WP_010135643.1 and WP_010136107.1) | -
Acetyl-CoA ACP transacylase | Acyl carrier protein + Acetyl-CoA ⇌ Acetyl-ACP + Coenzyme A | cytosol | 2.3.1.86 | WP_010135056.1 or WP_010135643.1 or WP_010135651.1 or WP_010136107.1 | -
Beta-ketoacyl-ACP synthase (2) | Acetyl-CoA + H+ + Malonyl-[acyl-carrier protein] → Acetoacetyl-ACP + CO2 + Coenzyme A | cytosol | 2.3.1.180 | WP_010135056.1 or WP_010136107.1 or (WP_010135643.1 and WP_010136107.1) | -
3-hydroxy-myristoyl-ACP synthesis | Dodecanoyl-ACP (n-C12:0ACP) + 2 H+ + Malonyl-[acyl-carrier protein] + Nicotinamide adenine dinucleotide phosphate - reduced → (R)-3-Hydroxytetradecanoyl-[acyl-carrier protein] + Acyl carrier protein + CO2 + Nicotinamide adenine dinucleotide phosphate | cytosol | - | (WP_010136107.1 and WP_010136337.1) or (WP_010135643.1 and WP_010136107.1 and WP_010136454.1) or (WP_010135643.1 and WP_010136107.1 and WP_010137015.1) | -
Malonyl-ACP decarboxylase | H+ + Malonyl-[acyl-carrier protein] → Acetyl-ACP + CO2 | cytosol | 4.1.1.87 | WP_010135056.1 or WP_010136107.1 | -
Acyl-CoA dehydrogenase (butanoyl-CoA) | Butanoyl-CoA + Flavin adenine dinucleotide oxidized ⇌ Crotonoyl-CoA + Flavin adenine dinucleotide reduced | cytosol | 1.3.99.3 | WP_010134842.1 or WP_010136780.1 | -
3-hydroxyacyl-CoA dehydratase (3-hydroxybutanoyl-CoA) | (S)-3-Hydroxybutanoyl-CoA ⇌ Crotonoyl-CoA + H2O | cytosol | 4.2.1.55 | WP_010134630.1 | -
Acyl-CoA dehydrogenase (dodecanoyl-CoA) | Dodecanoyl-CoA (n-C12:0CoA) + Flavin adenine dinucleotide oxidized → Trans-Dodec-2-enoyl-CoA + Flavin adenine dinucleotide reduced | cytosol | 1.3.99.3 | WP_010134842.1 or WP_010136780.1 | -
3-hydroxyacyl-CoA dehydratase (3-hydroxydodecanoyl-CoA) | (S)-3-Hydroxydodecanoyl-CoA ⇌ Trans-Dodec-2-enoyl-CoA + H2O | cytosol | 4.2.1.74 | WP_010134630.1 | -
Acyl-CoA dehydrogenase (octadecanoyl-CoA) | Flavin adenine dinucleotide oxidized + Stearoyl-CoA (n-C18:0CoA) ⇌ Flavin adenine dinucleotide reduced + Trans-Octadec-2-enoyl-CoA | cytosol | - | WP_010134842.1 or WP_010136780.1 | -
3-cis-2-trans-enoyl-CoA isomerase | Octadecenoyl-CoA (n-C18:1CoA) ⇌ Trans-Octadec-2-enoyl-CoA | cytosol | 5.3.3.8 | WP_010134630.1 | -
3-hydroxyacyl-CoA dehydratase (3-hydroxyoctadecanoyl-CoA) | (S)-3-Hydroxyoctadecanoyl-CoA ⇌ H2O + Trans-Octadec-2-enoyl-CoA | cytosol | 4.2.1.134 | WP_010134630.1 | -
3-hydroxyacyl-CoA dehydrogenase (3-oxododecanoyl-CoA) | 3-Oxododecanoyl-CoA + H+ + Nicotinamide adenine dinucleotide - reduced ⇌ (S)-3-Hydroxydodecanoyl-CoA + Nicotinamide adenine dinucleotide | cytosol | 1.1.1.35 | WP_010135819.1 | -
3-hydroxyacyl-CoA dehydrogenase (3-oxooctadecanoyl-CoA), peroxisomal | 3-Oxooctadecanoyl-CoA + H+ + Nicotinamide adenine dinucleotide - reduced ⇌ (S)-3-Hydroxyoctadecanoyl-CoA + Nicotinamide adenine dinucleotide | cytosol | 1.1.1.35 | - | -

Genes: WP_010135817.1, WP_010136893.1, WP_010134186.1, WP_010134546.1, WP_010135054.1, WP_010135055.1, WP_010134842.1, WP_010136780.1, WP_010135056.1, WP_010135643.1, WP_010135651.1, WP_010136107.1, WP_010134630.1, WP_010134225.1, WP_010135819.1, WP_010136337.1, WP_010136454.1, WP_010137015.1, WP_010135017.1

Subsystem: Membrane Lipid Metabolism